Seed development

Organism: Quercus suber
Source: Plant Reactome R-QSU-9623902; GO: seed development (GO:0048316)

Inferred computationally, by protein orthology, from the curated rice pathway; names of forms and residue numbers follow that pathway's proteins.

Parent pathway: Reproductive structure development
Sub-pathways:
- Regulatory network of nutrient accumulation
- Regulation of seed size

Genes (sub-pathways included) (100): LOC111992098, LOC111999491, LOC112005985, LOC112007559, LOC112007588, LOC112008531, LOC112009056, LOC112012378, LOC112016365, gene-CFP56_05016, gene-CFP56_06362, gene-CFP56_07020, gene-CFP56_08217, gene-CFP56_08304, gene-CFP56_08775, gene-CFP56_09791, gene-CFP56_13741, gene-CFP56_15702, gene-CFP56_15900, gene-CFP56_16140, gene-CFP56_17601, gene-CFP56_18131, gene-CFP56_18141, gene-CFP56_18485, gene-CFP56_18820, gene-CFP56_19994, gene-CFP56_20030, gene-CFP56_20778, gene-CFP56_21413, gene-CFP56_21433, gene-CFP56_24951, gene-CFP56_26168, gene-CFP56_26552, gene-CFP56_26666, gene-CFP56_26784, gene-CFP56_27370, gene-CFP56_27499, gene-CFP56_28167, gene-CFP56_28334, gene-CFP56_29228, gene-CFP56_29399, gene-CFP56_31191, gene-CFP56_31344, gene-CFP56_35498, gene-CFP56_35675, gene-CFP56_35898, gene-CFP56_35931, gene-CFP56_36074, gene-CFP56_37828, gene-CFP56_38088, gene-CFP56_38455, gene-CFP56_40574, gene-CFP56_40915, gene-CFP56_41153, gene-CFP56_41646, gene-CFP56_41653, gene-CFP56_41751, gene-CFP56_42960, gene-CFP56_43139, gene-CFP56_44498, gene-CFP56_44795, gene-CFP56_44998, gene-CFP56_44999, gene-CFP56_45056, gene-CFP56_46554, gene-CFP56_47635, gene-CFP56_48281, gene-CFP56_49752, gene-CFP56_49941, gene-CFP56_50584, gene-CFP56_51222, gene-CFP56_51288, gene-CFP56_51475, gene-CFP56_51768, gene-CFP56_53044, gene-CFP56_53464, gene-CFP56_53891, gene-CFP56_53892, gene-CFP56_55120, gene-CFP56_55476, gene-CFP56_57272, gene-CFP56_57387, gene-CFP56_57520, gene-CFP56_58556, gene-CFP56_58557, gene-CFP56_60521, gene-CFP56_60622, gene-CFP56_60816, gene-CFP56_61047, gene-CFP56_62295, gene-CFP56_62325, gene-CFP56_62587, gene-CFP56_64429, gene-CFP56_65982, gene-CFP56_66711, gene-CFP56_68442, gene-CFP56_71492, gene-CFP56_72183, gene-CFP56_73690, gene-CFP56_74387